sorbitol biosynthesis II

Organism: Zea mays NC350
Source: MaizeGDB_E2P2_NC350 E2P2 pathway table (computationally predicted pathway/genome database)

Identifier: PWY-5530
Pathway class: Sorbitol Biosynthesis
Evidence in the reference record: computational

Summary (from the reference record of this pathway):
Summary from MetaCyc:

Sorbitol (D-glucitol) is a polyol found in many fruits (see D-sorbitol biosynthesis I). It is used commercially as a sweetener, humectant, texturizer, softener, and is a precursor of other products of commercial interest including vitamin C (see L-ascorbate biosynthesis III). It is produced by mainly chemical methods. The Gram-negative, fermentative, α-proteobacterium Zymomonas mobilis has been shown to biosynthesize sorbitol and gluconolactone from glucose and fructose in a one-step enzymatic reaction catalyzed by a unique enzyme, glucose-fructose oxidoreductase. This reaction has potential for the biotechnological production of sorbitol. Reviewed in and [PMID 15304760].

This reaction takes place in the periplasm. Periplasmic glucose and fructose are derived from sucrose in the environment via extracellular levan sucrase (LevU) and sucrase (invertase, InvB) secreted by this organism. Glucose and fructose enter the cell by a facilitated diffusion system. These extracellular enzymes allow Z. mobilis to utilize sucorse from sugar-rich plant saps, or honey as an energy source [PMID 10333527]. Reviewed in and [PMID 15304760].

Glucono-δ-lactone in the periplasm is converted to gluconate by a lactonase. Sorbitol and gluconate are transported into the cytosol via sorbitol and gluconate carriers. Sorbitol is not metabolized further. It accumulates in the cytosol and may serve as an osmoprotectant when the organism grows in environments of high external osmolarity created by high concentrations of sugars, such as in saps from dessicated plants (in [PMID 8002594] and reviewed in ). Gluconate is converted to 6-phosphogluconate, which enters the Entner-Doudoroff pathway, as shown by the pathway link. Pyruvate produced by this pathway, or by subsequent glycolytic reactions (see the pathway link in Entner-Doudoroff shunt) is fermented anaerobically to mainly ethanol and carbon dioxide (see pyruvate fermentation to ethanol II). Reviewed in and [PMID 15304760]. 

Glucose and fructose can also directly enter the cytosol via facilitators and are fermented anaerobically to mainly ethanol and carbon dioxide. Aerobically, acetaldehyde and acetate are also produced. Zymomonas mobilis is a source of biotechnologically produced ethanol (in [PMID 9805385]). Reviewed in and [PMID 15304760].

Reactions in order:
1. keto-D-fructose + D-glucopyranose => D-glucono-1,5-lactone + D-sorbitol (EC 1.1.99.28; 1.1.99.28-RXN)
   enzyme: glucose-fructose oxidoreductase, encoded by Zm00036ab097710
2. D-glucono-1,5-lactone + H2O => H+ + D-gluconate (EC 3.1.1.17; GLUCONOLACT-RXN; spontaneous)
3. ATP + D-gluconate => H+ + D-gluconate 6-phosphate + ADP (EC 2.7.1.12; GLUCONOKIN-RXN)
   enzyme: gluconokinase, encoded by Zm00036ab183250

Genes (2): Zm00036ab097710, Zm00036ab183250
